L-valine biosynthesis in Leptospirillum ferriphilum YSK

Class: Amino-acid biosynthesis. Proteins placed by automatic annotation (unreviewed entries).

Sub-pathway: L-valine from pyruvate
Step 1 of 4: acetolactate synthase (EC 2.2.1.6). Genes: Y981_13060 (A0A059XRY6), Y981_13055 (A0A059XWS9)
  2 pyruvate + H(+) = (2S)-2-acetolactate + CO2 [RHEA:25249]
Step 2 of 4: ketol-acid reductoisomerase (NADP(+)) (EC 1.1.1.86); ketol-acid reductoisomerase [NAD(P)(+)] (EC 1.1.1.383). Genes: ilvC (Y981_13050, A0A059Y1K2)
  (2R)-2,3-dihydroxy-3-methylbutanoate + NADP(+) = (2S)-2-acetolactate + NADPH + H(+) [RHEA:22068]
  (2R,3R)-2,3-dihydroxy-3-methylpentanoate + NADP(+) = (S)-2-ethyl-2-hydroxy-3-oxobutanoate + NADPH + H(+) [RHEA:13493]
Step 3 of 4: dihydroxy-acid dehydratase (EC 4.2.1.9). Genes: ilvD (Y981_07415, A0A059XUX8), ilvD (Y981_08800, A0A059XVE1)
  (2R)-2,3-dihydroxy-3-methylbutanoate = 3-methyl-2-oxobutanoate + H2O [RHEA:24809]
  (2R,3R)-2,3-dihydroxy-3-methylpentanoate = (S)-3-methyl-2-oxopentanoate + H2O [RHEA:27694]
Step 3 of 4: dihydroxy-acid dehydratase (EC 4.2.1.9). Genes: ilvD (Y981_08815, A0A059XUT0)
  (2R,3R)-2,3-dihydroxy-3-methylpentanoate = (S)-3-methyl-2-oxopentanoate + H2O [RHEA:27694]
  (2R)-2,3-dihydroxy-3-methylbutanoate = 3-methyl-2-oxobutanoate + H2O [RHEA:24809]
Step 4 of 4: branched-chain-amino-acid transaminase (EC 2.6.1.42). Genes: ilvE (Y981_00780, A0A059XXD3)
  L-valine + 2-oxoglutarate = 3-methyl-2-oxobutanoate + L-glutamate [RHEA:24813]
  L-leucine + 2-oxoglutarate = 4-methyl-2-oxopentanoate + L-glutamate [RHEA:18321]
  L-isoleucine + 2-oxoglutarate = (S)-3-methyl-2-oxopentanoate + L-glutamate [RHEA:24801]
